Organism: Oryza brachyantha
Source: MapMan bin assignment (PLAZA 5.0)

Genes assigned to this bin (1):
- LOC102703147 (bifunctional purine biosynthesis protein PurH)

MapMan bin: Nucleotide metabolism > purines > ribonucleotide (RN) anabolism > bifunctional 5-aminoimidazole-4-carboxamide RN transformylase and IMP cyclohydrolase
Identifier: 6.1.1.9
Parent bin: Nucleotide metabolism > purines > ribonucleotide (RN) anabolism
